# Acarbose and validamycin biosynthesis - Dietzia timorensis
KEGG pathway dtm00525
Organism: Dietzia timorensis (Prokaryotes > Bacteria > Actinomycetota > Dietzia)
Genes are placed on KEGG's reference pathway by orthology. The organism may not use every step.
Class: Metabolism > Biosynthesis of other secondary metabolites

Reactions:
* D-Glucose 1-phosphate => dTDP-glucose. dTTP + D-Glucose 1-phosphate <=> Diphosphate + dTDP-glucose (R02328, EC 2.7.7.24). Catalysed by glucose-1-phosphate thymidylyltransferase: BJL86_2566.
* dTDP-glucose => dTDP-4-oxo-6-deoxy-D-glucose. dTDP-glucose <=> dTDP-4-oxo-6-deoxy-D-glucose + H2O (R06513, EC 4.2.1.46). Catalysed by dTDP-glucose 4,6-dehydratase: BJL86_2567.
